Organism: Solanum tuberosum
Source: MapMan bin assignment (PLAZA 5.0)

Factor (1):
PGSC0003DMG401014601

Factor (1):
- PGSC0003DMG400031380

Factor (1):
- LOC102603919 (pentatricopeptide repeat-containing protein At4g01400, mitochondrial)

Type-I factor (2):
LOC102579899, LOC102580267

Factor (2):
- LOC102587557 (uncharacterized LOC102587557)
- PGSC0003DMG400008935

Helicase (1):
- PGSC0003DMG400028812

Factor (1):
LOC102593486

Factor (1):
LOC102578290

Factor (1):
- LOC102587504 (protein ROOT PRIMORDIUM DEFECTIVE 1)

Factor (2):
PGSC0003DMG400022323, LOC102600530

Factor (1):
LOC102578257

MapMan bin: RNA processing > organelle machinery > pre-mRNA splicing > mitochondrial RNA splicing > group-II intron splicing
Identifier: 16.11.4.2.1
Parent bin: RNA processing > organelle machinery > pre-mRNA splicing > mitochondrial RNA splicing
Child terms with annotated genes: RNA processing > organelle machinery > pre-mRNA splicing > mitochondrial RNA splicing > group-II intron splicing > splicing factor (MISF26) (1); RNA processing > organelle machinery > pre-mRNA splicing > mitochondrial RNA splicing > group-II intron splicing > splicing factor (MISF68) (1); RNA processing > organelle machinery > pre-mRNA splicing > mitochondrial RNA splicing > group-II intron splicing > splicing factor (MISF74) (1); RNA processing > organelle machinery > pre-mRNA splicing > mitochondrial RNA splicing > group-II intron splicing > type-I splicing factor (nMAT1/2) (2); RNA processing > organelle machinery > pre-mRNA splicing > mitochondrial RNA splicing > group-II intron splicing > type-II splicing factor (nMAT3/4) (2); RNA processing > organelle machinery > pre-mRNA splicing > mitochondrial RNA splicing > group-II intron splicing > RNA helicase (PMH) (1); RNA processing > organelle machinery > pre-mRNA splicing > mitochondrial RNA splicing > group-II intron splicing > splicing factor (mTERF) (1); RNA processing > organelle machinery > pre-mRNA splicing > mitochondrial RNA splicing > group-II intron splicing > trans-splicing factor (OTP43) (1); RNA processing > organelle machinery > pre-mRNA splicing > mitochondrial RNA splicing > group-II intron splicing > splicing factor (WTF9) (1); RNA processing > organelle machinery > pre-mRNA splicing > mitochondrial RNA splicing > group-II intron splicing > splicing factor (mCSF) (2); RNA processing > organelle machinery > pre-mRNA splicing > mitochondrial RNA splicing > group-II intron splicing > splicing factor (mPTH) (1)
